Pentose phosphate pathway in Niastella koreensis GR20-10

Genome GCF_000246855.1 (Bacteroidota); 8 of 8 orthologous groups present.

- Zwf, Glucose-6-phosphate dehydrogenase (COG0364; EC 1.1.1.49): NIAKO_RS32000 (WP_014222638.1, 509 aa)
  D-glucose 6-phosphate + NADP(+) = 6-phospho-D-glucono-1,5-lactone + NADPH + H(+)
- Pgl, 6-phosphogluconolactonase (COG0363; EC 3.1.1.31): NIAKO_RS19430 (WP_014220156.1, 635 aa), NIAKO_RS31995 (WP_014222637.1, 240 aa)
  6-phospho-D-glucono-1,5-lactone + H2O = 6-phospho-D-gluconate + H(+)
- Gnd, 6-phosphogluconate dehydrogenase (COG0362; EC 1.1.1.44): NIAKO_RS32005 (WP_014222639.1, 472 aa)
  6-phospho-D-gluconate + NADP(+) = D-ribulose 5-phosphate + CO2 + NADPH
- Rpe, Ribulose-5-phosphate 3-epimerase (COG0036; EC 5.1.3.1): NIAKO_RS01705 (WP_014216656.1, 217 aa)
  D-ribulose 5-phosphate = D-xylulose 5-phosphate
- RpiA, Ribose 5-phosphate isomerase A (COG0120; EC 5.3.1.6): NIAKO_RS26115 (WP_014221462.1, 227 aa)
  aldehydo-D-ribose 5-phosphate = D-ribulose 5-phosphate
- RpiB, Ribose 5-phosphate isomerase B (COG0698; EC 5.3.1.6): NIAKO_RS32370 (WP_014222713.1, 148 aa)
  aldehydo-D-ribose 5-phosphate = D-ribulose 5-phosphate
- TktA, Transketolase (COG0021; EC 2.2.1.1): NIAKO_RS12325 (WP_041348500.1, 623 aa)
  D-sedoheptulose 7-phosphate + D-glyceraldehyde 3-phosphate = aldehydo-D-ribose 5-phosphate + D-xylulose 5-phosphate
- TalB, Transaldolase (COG0176; EC 2.2.1.2): NIAKO_RS07690 (WP_014217848.1, 225 aa)
  D-sedoheptulose 7-phosphate + D-glyceraldehyde 3-phosphate = D-erythrose 4-phosphate + beta-D-fructose 6-phosphate
